Photosynthesis > photophosphorylation > photosystem II > photosynthetic acclimation > non-photochemical quenching (NPQ) > qH-type antenna quenching > NPQ-regulatory lipocalin (LCNP)
Tarenaya hassleriana, MapMan bin assignment (PLAZA 5.0)

Identifier: 1.1.1.5.3.2.1
Parent bin: Photosynthesis > photophosphorylation > photosystem II > photosynthetic acclimation > non-photochemical quenching (NPQ) > qH-type antenna quenching

Genes assigned to this bin (1):
- THA.LOC104819428
